Solute transport > channels > MIP family > X-intrinsic protein (XIP)
Solanum lycopersicum, MapMan bin assignment (PLAZA 5.0)

Identifier: 24.3.1.5
Parent bin: Solute transport > channels > MIP family

Genes assigned to this bin (6):
LOC101252233, LOC101251423, Solyc01g111010.4, LOC101252534, LOC101253031, XIP1-1-beta
